Organism: Pandoraea horticolens. Proteins placed by automatic annotation (unreviewed entries).

Sub-pathway: L-glutamate 5-semialdehyde from L-glutamate
Step 1 of 2: glutamate 5-kinase (EC 2.7.2.11). Genes: proB (PHO31112_01750, A0A5E4U2A0)
  L-glutamate + ATP = L-glutamyl 5-phosphate + ADP [RHEA:14877]
Step 2 of 2: glutamate-5-semialdehyde dehydrogenase (EC 1.2.1.41). Genes: proA (PHO31112_01804, A0A5E4U4P3)
  L-glutamate 5-semialdehyde + phosphate + NADP(+) = L-glutamyl 5-phosphate + NADPH + H(+) [RHEA:19541]

Sub-pathway: L-proline from L-glutamate 5-semialdehyde
Step 1 of 1: pyrroline-5-carboxylate reductase (EC 1.5.1.2). Genes: proC (PHO31112_01392, A0A5E4TJ85)
  L-proline + NADP(+) = (S)-1-pyrroline-5-carboxylate + NADPH + 2 H(+) [RHEA:14109]
  L-proline + NAD(+) = (S)-1-pyrroline-5-carboxylate + NADH + 2 H(+) [RHEA:14105]

Not placed at a step:
Other members. Genes: rocD2 (PHO31112_01632, A0A5E4TTK7)

Pathway: L-proline biosynthesis (amino-acid biosynthesis) in Pandoraea horticolens.
